Mesorhizobium sp. 131-3-5

Carbohydrate-active enzymes of this genome, by CAZy family (locus or protein name [GenBank protein]).
Taxonomy ID: 2744520
Lineage: cellular organisms; Bacteria; Pseudomonadati; Pseudomonadota; Alphaproteobacteria; Hyphomicrobiales; Phyllobacteriaceae; Mesorhizobium; unclassified Mesorhizobium
Glycoside Hydrolases (GH) in 43 proteins; GlycosylTransferases (GT) in 75 proteins; Carbohydrate Esterases (CE) in 6 proteins; Carbohydrate-Binding Modules (CBM) in 6 proteins

GH3
  MesoLj131c_38070 [BCH09549.1]
  MesoLj131c_26490 [BCH08391.1]
GH4
  MesoLj131c_62960 [BCH12038.1]
  MesoLj131c_62910 [BCH12033.1]
GH5
  MesoLj131c_12680 [BCH07010.1]
  MesoLj131c_30440 [BCH08786.1]
GH13
  MesoLj131c_53280 [BCH11070.1]
  MesoLj131c_03830 [BCH06125.1]
GH15
  MesoLj131c_10680 [BCH06810.1]
GH16
  MesoLj131c_02430 [BCH05985.1]
  MesoLj131c_24600 [BCH08202.1]
GH23
  MesoLj131c_52040 [BCH10946.1]
  MesoLj131c_24950 [BCH08237.1]
  MesoLj131c_71600 [BCH12902.1]
  MesoLj131c_17560 [BCH07498.1]
  MesoLj131c_34280 [BCH09170.1]
  MesoLj131c_70580 [BCH12800.1]
  MesoLj131c_13520 [BCH07094.1]
  MesoLj131c_70620 [BCH12804.1]
GH25
  MesoLj131c_34200 [BCH09162.1]
  MesoLj131c_54380 [BCH11180.1]
  MesoLj131c_52010 (fragment) [BCH10943.1]
  MesoLj131c_45840 [BCH10326.1]
GH26
  MesoLj131c_51010 [BCH10843.1]
GH51
  MesoLj131c_15160 [BCH07258.1]
GH63
  MesoLj131c_55870 [BCH11329.1]
GH102
  MesoLj131c_08200 (fragment) [BCH06562.1]
GH103
  MesoLj131c_20530 [BCH07795.1]
  MesoLj131c_34190 [BCH09161.1]
  MesoLj131c_00550 [BCH05797.1]
  MesoLj131c_09460 [BCH06688.1]
GH108
  MesoLj131c_71670 (fragment) [BCH12909.1]
GH127
  MesoLj131c_29110 [BCH08653.1]
GH144
  MesoLj131c_02660 [BCH06008.1]
GH176
  MesoLj131c_41030 [BCH09845.1]
  MesoLj131c_73130 [BCH13055.1]
GHnc
  MesoLj131c_21280 [BCH07870.1]
  MesoLj131c_33640 [BCH09106.1]
  MesoLj131c_69930 [BCH12735.1]
GT1
  MesoLj131c_17230 [BCH07465.1]
  MesoLj131c_10840 [BCH06826.1]
  MesoLj131c_17250 [BCH07467.1]
  MesoLj131c_10780 [BCH06820.1]
GT2
  MesoLj131c_72870 [BCH13029.1]
  MesoLj131c_02350 [BCH05977.1]
  MesoLj131c_64420 (fragment) [BCH12184.1]
  MesoLj131c_31510 [BCH08893.1]
  MesoLj131c_51000 [BCH10842.1]
  MesoLj131c_24780 [BCH08220.1]
  MesoLj131c_20080 [BCH07750.1]
  MesoLj131c_53620 [BCH11104.1]
  MesoLj131c_61320 [BCH11874.1]
  MesoLj131c_02340 [BCH05976.1]
  MesoLj131c_02450 [BCH05987.1]
  MesoLj131c_31500 [BCH08892.1]
  MesoLj131c_28300 [BCH08572.1]
  MesoLj131c_02330 [BCH05975.1]
  MesoLj131c_60320 [BCH11774.1]
  MesoLj131c_41980 (fragment) [BCH09940.1]
  MesoLj131c_06670 [BCH06409.1]
  MesoLj131c_21740 [BCH07916.1]
  MesoLj131c_08840 [BCH06626.1]
  MesoLj131c_07200 [BCH06462.1]
  MesoLj131c_53500 [BCH11092.1]
  MesoLj131c_46720 [BCH10414.1]
  MesoLj131c_01990 [BCH05941.1]
  MesoLj131c_69360 (NodC) [BCH12678.1]
GT2+CEnc
  MesoLj131c_17490 (fragment) [BCH07491.1]
GT4
  MesoLj131c_17240 [BCH07466.1]
  MesoLj131c_06690 [BCH06411.1]
  MesoLj131c_73120 [BCH13054.1]
  MesoLj131c_28290 [BCH08571.1]
  MesoLj131c_17310 [BCH07473.1]
  MesoLj131c_23980 [BCH08140.1]
  MesoLj131c_09300 [BCH06672.1]
  MesoLj131c_41020 [BCH09844.1]
  MesoLj131c_32540 [BCH08996.1]
  MesoLj131c_22220 [BCH07964.1]
  MesoLj131c_30460 (fragment) [BCH08788.1]
  MesoLj131c_47700 (fragment) [BCH10512.1]
  MesoLj131c_02390 [BCH05981.1]
  MesoLj131c_59270 [BCH11669.1]
  MesoLj131c_30450 [BCH08787.1]
  MesoLj131c_50230 [BCH10765.1]
GT5
  MesoLj131c_53310 (GlgA) [BCH11073.1]
GT9
  MesoLj131c_24720 [BCH08214.1]
  MesoLj131c_24710 [BCH08213.1]
GT19
  MesoLj131c_41520 [BCH09894.1]
GT20
  MesoLj131c_41040 [BCH09846.1]
  MesoLj131c_71230 [BCH12865.1]
  MesoLj131c_73200 (OtsA) [BCH13062.1]
GT21
  MesoLj131c_64540 [BCH12196.1]
GT25
  MesoLj131c_10480 [BCH06790.1]
  MesoLj131c_01950 [BCH05937.1]
GT26
  MesoLj131c_61300 [BCH11872.1]
GT28
  MesoLj131c_34400 (MurG) [BCH09182.1]
GT30
  MesoLj131c_49060 [BCH10648.1]
GT32+GT62
  MesoLj131c_02690 [BCH06011.1]
GT35
  MesoLj131c_53340 (fragment) [BCH11076.1]
GT51
  MesoLj131c_52690 [BCH11011.1]
  MesoLj131c_18810 [BCH07623.1]
  MesoLj131c_33560 [BCH09098.1]
  MesoLj131c_13590 (MtgA) [BCH07101.1]
  MesoLj131c_45010 [BCH10243.1]
GT84+GH189+GH94
  MesoLj131c_48610 [BCH10603.1]
GT114
  MesoLj131c_02700 [BCH06012.1]
GT119
  MesoLj131c_34390 [BCH09181.1]
GT121
  MesoLj131c_53450 [BCH11087.1]
GTnc
  MesoLj131c_02680 [BCH06010.1]
  MesoLj131c_54640 [BCH11206.1]
  MesoLj131c_48930 [BCH10635.1]
GTnc+GT25
  MesoLj131c_41990 [BCH09941.1]
CE4
  MesoLj131c_69430 (NodB) [BCH12685.1]
  MesoLj131c_03640 [BCH06106.1]
  MesoLj131c_57560 [BCH11498.1]
CE9
  MesoLj131c_06960 [BCH06438.1]
CE11
  MesoLj131c_34470 (LpxC) [BCH09189.1]
CBM13+CBM13
  MesoLj131c_57910 [BCH11533.1]
CBM48+GH13
  MesoLj131c_53330 (GlgB) [BCH11075.1]
  MesoLj131c_53290 [BCH11071.1]
CBM50
  MesoLj131c_03910 [BCH06133.1]
  MesoLj131c_51530 [BCH10895.1]
CBM50+CBM50
  MesoLj131c_38160 [BCH09558.1]